MapMan bin: Protein biosynthesis > ribosome biogenesis > rRNA biosynthesis > post-transcriptional rRNA modification > pseudouridylation > rRNA pseudouridine synthase (RsuA)
Species: Physcomitrium patens
Database: MapMan bin assignment (PLAZA 5.0)
Identifier: 17.1.1.2.2.2
Parent bin: Protein biosynthesis > ribosome biogenesis > rRNA biosynthesis > post-transcriptional rRNA modification > pseudouridylation

Genes assigned to this bin (2):
- LOC112284643 (putative ribosomal large subunit pseudouridine synthase SVR1, chloroplastic)
- Pp3s196_90
